Organism: Volvox carteri f. nagariensis. Proteins placed by automatic annotation (unreviewed entries).

Other members. Genes: VOLCADRAFT_75879 (D8U4L4)

Pathway: abscisate biosynthesis (plant hormone biosynthesis) in Volvox carteri f. nagariensis.
